Organism: Micromonas pusilla CCMP1545
Source: PlantRegMap (part 2 of 2)
Method: promoter scan with the factor's binding motif, no further support

Genes with the motif in their promoter, continued:
MicpuC2.est_orfs.2_3901_4271560:2, MicpuC2.est_orfs.2_3923_4272367:1, MicpuC2.est_orfs.2_4090_4273848:1, MicpuC2.est_orfs.2_4147_4275462:12, MicpuC2.est_orfs.2_4150_4270546:1, MicpuC2.est_orfs.2_4194_4271113:1, MicpuC2.est_orfs.2_4202_4278623:1, MicpuC2.est_orfs.3_1053_4279290:2, MicpuC2.est_orfs.3_1252_4270757:1, MicpuC2.est_orfs.3_1395_4277334:2, MicpuC2.est_orfs.3_1424_4270313:3, MicpuC2.est_orfs.5_7043_4272418:1, MicpuC2.est_orfs.5_7121_4279582:2, MicpuC2.est_orfs.5_7330_4273150:1, MicpuC2.est_orfs.5_7336_4276180:2, MicpuC2.est_orfs.6_8387_4274881:2, MicpuC2.est_orfs.7_4385_4271042:2, MicpuC2.est_orfs.7_4448_4274831:1, MicpuC2.est_orfs.7_4566_4273307:1, MicpuC2.est_orfs.8_7921_4269678:1, MicpuC2.est_orfs.8_8291_4278069:1, MicpuC2.est_orfs.8_8295_4275777:1, MicpuC2.est_orfs.9_2430_4272206:4, MicpuC2.est_orfs.9_2521_4277987:1, MicpuC2.EuGene.0000010003,
MicpuC2.EuGene.0000010071, MicpuC2.EuGene.0000010082, MicpuC2.EuGene.0000010296, MicpuC2.EuGene.0000010303, MicpuC2.EuGene.0000010330, MicpuC2.EuGene.0000010343, MicpuC2.EuGene.0000010383, MicpuC2.EuGene.0000010450, MicpuC2.EuGene.0000010467, MicpuC2.EuGene.0000010472, MicpuC2.EuGene.0000010477, MicpuC2.EuGene.0000010481, MicpuC2.EuGene.0000010482, MicpuC2.EuGene.0000010497, MicpuC2.EuGene.0000010532, MicpuC2.EuGene.0000010557, MicpuC2.EuGene.0000010575, MicpuC2.EuGene.0000010640, MicpuC2.EuGene.0000010642, MicpuC2.EuGene.0000010727, MicpuC2.EuGene.0000010729, MicpuC2.EuGene.0000010730, MicpuC2.EuGene.0000010771, MicpuC2.EuGene.0000010882, MicpuC2.EuGene.0000010962,
MicpuC2.EuGene.0000010965, MicpuC2.EuGene.0000011151, MicpuC2.EuGene.0000020049, MicpuC2.EuGene.0000020060, MicpuC2.EuGene.0000020078, MicpuC2.EuGene.0000020083, MicpuC2.EuGene.0000020125, MicpuC2.EuGene.0000020214, MicpuC2.EuGene.0000020224, MicpuC2.EuGene.0000020286, MicpuC2.EuGene.0000020330, MicpuC2.EuGene.0000020337, MicpuC2.EuGene.0000020343, MicpuC2.EuGene.0000020362, MicpuC2.EuGene.0000020363, MicpuC2.EuGene.0000020375, MicpuC2.EuGene.0000020396, MicpuC2.EuGene.0000020405, MicpuC2.EuGene.0000020410, MicpuC2.EuGene.0000020473, MicpuC2.EuGene.0000020483, MicpuC2.EuGene.0000020493, MicpuC2.EuGene.0000020497, MicpuC2.EuGene.0000020503, MicpuC2.EuGene.0000020511,
MicpuC2.EuGene.0000020519, MicpuC2.EuGene.0000020578, MicpuC2.EuGene.0000020591, MicpuC2.EuGene.0000020597, MicpuC2.EuGene.0000020601, MicpuC2.EuGene.0000020613, MicpuC2.EuGene.0000020622, MicpuC2.EuGene.0000020624, MicpuC2.EuGene.0000020653, MicpuC2.EuGene.0000020662, MicpuC2.EuGene.0000020672, MicpuC2.EuGene.0000020692, MicpuC2.EuGene.0000020693, MicpuC2.EuGene.0000020694, MicpuC2.EuGene.0000020701, MicpuC2.EuGene.0000020703, MicpuC2.EuGene.0000020708, MicpuC2.EuGene.0000020712, MicpuC2.EuGene.0000020726, MicpuC2.EuGene.0000020728, MicpuC2.EuGene.0000020737, MicpuC2.EuGene.0000020748, MicpuC2.EuGene.0000020753, MicpuC2.EuGene.0000020760, MicpuC2.EuGene.0000020774,
MicpuC2.EuGene.0000020793, MicpuC2.EuGene.0000020809, MicpuC2.EuGene.0000020814, MicpuC2.EuGene.0000020816, MicpuC2.EuGene.0000020822, MicpuC2.EuGene.0000020847, MicpuC2.EuGene.0000020856, MicpuC2.EuGene.0000020868, MicpuC2.EuGene.0000030037, MicpuC2.EuGene.0000030038, MicpuC2.EuGene.0000030132, MicpuC2.EuGene.0000030141, MicpuC2.EuGene.0000030142, MicpuC2.EuGene.0000030144, MicpuC2.EuGene.0000030163, MicpuC2.EuGene.0000030246, MicpuC2.EuGene.0000030247, MicpuC2.EuGene.0000030290, MicpuC2.EuGene.0000030303, MicpuC2.EuGene.0000030324, MicpuC2.EuGene.0000030356, MicpuC2.EuGene.0000030389, MicpuC2.EuGene.0000030406, MicpuC2.EuGene.0000030538, MicpuC2.EuGene.0000030573,
MicpuC2.EuGene.0000030652, MicpuC2.EuGene.0000030666, MicpuC2.EuGene.0000030687, MicpuC2.EuGene.0000030688, MicpuC2.EuGene.0000030692, MicpuC2.EuGene.0000030792, MicpuC2.EuGene.0000030795, MicpuC2.EuGene.0000030796, MicpuC2.EuGene.0000030819, MicpuC2.EuGene.0000030840, MicpuC2.EuGene.0000030843, MicpuC2.EuGene.0000030853, MicpuC2.EuGene.0000030991, MicpuC2.EuGene.0000040004, MicpuC2.EuGene.0000040032, MicpuC2.EuGene.0000040076, MicpuC2.EuGene.0000040090, MicpuC2.EuGene.0000040092, MicpuC2.EuGene.0000040217, MicpuC2.EuGene.0000040225, MicpuC2.EuGene.0000040241, MicpuC2.EuGene.0000040261, MicpuC2.EuGene.0000040309, MicpuC2.EuGene.0000040423, MicpuC2.EuGene.0000040546,
MicpuC2.EuGene.0000040583, MicpuC2.EuGene.0000040584, MicpuC2.EuGene.0000040609, MicpuC2.EuGene.0000040718, MicpuC2.EuGene.0000040763, MicpuC2.EuGene.0000040784, MicpuC2.EuGene.0000040812, MicpuC2.EuGene.0000040818, MicpuC2.EuGene.0000050020, MicpuC2.EuGene.0000050025, MicpuC2.EuGene.0000050037, MicpuC2.EuGene.0000050042, MicpuC2.EuGene.0000050085, MicpuC2.EuGene.0000050101, MicpuC2.EuGene.0000050114, MicpuC2.EuGene.0000050209, MicpuC2.EuGene.0000050210, MicpuC2.EuGene.0000050231, MicpuC2.EuGene.0000050236, MicpuC2.EuGene.0000050273, MicpuC2.EuGene.0000050354, MicpuC2.EuGene.0000050369, MicpuC2.EuGene.0000050453, MicpuC2.EuGene.0000050503, MicpuC2.EuGene.0000050575,
MicpuC2.EuGene.0000050594, MicpuC2.EuGene.0000050605, MicpuC2.EuGene.0000050624, MicpuC2.EuGene.0000050631, MicpuC2.EuGene.0000050712, MicpuC2.EuGene.0000050713, MicpuC2.EuGene.0000050743, MicpuC2.EuGene.0000050756, MicpuC2.EuGene.0000050766, MicpuC2.EuGene.0000060082, MicpuC2.EuGene.0000060129, MicpuC2.EuGene.0000060218, MicpuC2.EuGene.0000060339, MicpuC2.EuGene.0000060355, MicpuC2.EuGene.0000060366, MicpuC2.EuGene.0000060401, MicpuC2.EuGene.0000060402, MicpuC2.EuGene.0000060454, MicpuC2.EuGene.0000060462, MicpuC2.EuGene.0000060468, MicpuC2.EuGene.0000060640, MicpuC2.EuGene.0000070092, MicpuC2.EuGene.0000070114, MicpuC2.EuGene.0000070167, MicpuC2.EuGene.0000070316,
MicpuC2.EuGene.0000070370, MicpuC2.EuGene.0000070377, MicpuC2.EuGene.0000070529, MicpuC2.EuGene.0000070571, MicpuC2.EuGene.0000070587, MicpuC2.EuGene.0000070593, MicpuC2.EuGene.0000070636, MicpuC2.EuGene.0000070645, MicpuC2.EuGene.0000080012, MicpuC2.EuGene.0000080013, MicpuC2.EuGene.0000080021, MicpuC2.EuGene.0000080048, MicpuC2.EuGene.0000080115, MicpuC2.EuGene.0000080167, MicpuC2.EuGene.0000080215, MicpuC2.EuGene.0000080218, MicpuC2.EuGene.0000080239, MicpuC2.EuGene.0000080265, MicpuC2.EuGene.0000080276, MicpuC2.EuGene.0000080288, MicpuC2.EuGene.0000080306, MicpuC2.EuGene.0000080316, MicpuC2.EuGene.0000080342, MicpuC2.EuGene.0000080349, MicpuC2.EuGene.0000080402,
MicpuC2.EuGene.0000080407, MicpuC2.EuGene.0000080421, MicpuC2.EuGene.0000080543, MicpuC2.EuGene.0000080575, MicpuC2.EuGene.0000080632, MicpuC2.EuGene.0000080640, MicpuC2.EuGene.0000090033, MicpuC2.EuGene.0000090036, MicpuC2.EuGene.0000090073, MicpuC2.EuGene.0000090114, MicpuC2.EuGene.0000090115, MicpuC2.EuGene.0000090123, MicpuC2.EuGene.0000090202, MicpuC2.EuGene.0000090240, MicpuC2.EuGene.0000090250, MicpuC2.EuGene.0000090255, MicpuC2.EuGene.0000090271, MicpuC2.EuGene.0000090272, MicpuC2.EuGene.0000090316, MicpuC2.EuGene.0000090319, MicpuC2.EuGene.0000090352, MicpuC2.EuGene.0000090355, MicpuC2.EuGene.0000090363, MicpuC2.EuGene.0000090394, MicpuC2.EuGene.0000090427,
MicpuC2.EuGene.0000090476, MicpuC2.EuGene.0000090528, MicpuC2.EuGene.0000090539, MicpuC2.EuGene.0000090540, MicpuC2.EuGene.0000090543, MicpuC2.EuGene.0000100006, MicpuC2.EuGene.0000100051, MicpuC2.EuGene.0000100052, MicpuC2.EuGene.0000100057, MicpuC2.EuGene.0000100078, MicpuC2.EuGene.0000100085, MicpuC2.EuGene.0000100136, MicpuC2.EuGene.0000100202, MicpuC2.EuGene.0000100286, MicpuC2.EuGene.0000100287, MicpuC2.EuGene.0000100294, MicpuC2.EuGene.0000100313, MicpuC2.EuGene.0000100422, MicpuC2.EuGene.0000100446, MicpuC2.EuGene.0000100450, MicpuC2.EuGene.0000100451, MicpuC2.EuGene.0000100458, MicpuC2.EuGene.0000100521, MicpuC2.EuGene.0000100540, MicpuC2.EuGene.0000110010,
MicpuC2.EuGene.0000110011, MicpuC2.EuGene.0000110027, MicpuC2.EuGene.0000110030, MicpuC2.EuGene.0000110057, MicpuC2.EuGene.0000110066, MicpuC2.EuGene.0000110174, MicpuC2.EuGene.0000110225, MicpuC2.EuGene.0000110293, MicpuC2.EuGene.0000110316, MicpuC2.EuGene.0000110331, MicpuC2.EuGene.0000110367, MicpuC2.EuGene.0000110381, MicpuC2.EuGene.0000110382, MicpuC2.EuGene.0000110384, MicpuC2.EuGene.0000110421, MicpuC2.EuGene.0000110435, MicpuC2.EuGene.0000110446, MicpuC2.EuGene.0000120057, MicpuC2.EuGene.0000120095, MicpuC2.EuGene.0000120100, MicpuC2.EuGene.0000120113, MicpuC2.EuGene.0000120132, MicpuC2.EuGene.0000120135, MicpuC2.EuGene.0000120154, MicpuC2.EuGene.0000120250,
MicpuC2.EuGene.0000120288, MicpuC2.EuGene.0000120293, MicpuC2.EuGene.0000120303, MicpuC2.EuGene.0000120326, MicpuC2.EuGene.0000120336, MicpuC2.EuGene.0000120405, MicpuC2.EuGene.0000120413, MicpuC2.EuGene.0000120447, MicpuC2.EuGene.0000120448, MicpuC2.EuGene.0000120459, MicpuC2.EuGene.0000120467, MicpuC2.EuGene.0000120487, MicpuC2.EuGene.0000120496, MicpuC2.EuGene.0000130086, MicpuC2.EuGene.0000130090, MicpuC2.EuGene.0000130104, MicpuC2.EuGene.0000130127, MicpuC2.EuGene.0000130224, MicpuC2.EuGene.0000130262, MicpuC2.EuGene.0000130265, MicpuC2.EuGene.0000130267, MicpuC2.EuGene.0000130284, MicpuC2.EuGene.0000130322, MicpuC2.EuGene.0000130362, MicpuC2.EuGene.0000130363,
MicpuC2.EuGene.0000130369, MicpuC2.EuGene.0000130377, MicpuC2.EuGene.0000130401, MicpuC2.EuGene.0000130450, MicpuC2.EuGene.0000130451, MicpuC2.EuGene.0000140102, MicpuC2.EuGene.0000140122, MicpuC2.EuGene.0000140177, MicpuC2.EuGene.0000140179, MicpuC2.EuGene.0000140256, MicpuC2.EuGene.0000140345, MicpuC2.EuGene.0000140350, MicpuC2.EuGene.0000140352, MicpuC2.EuGene.0000140381, MicpuC2.EuGene.0000140390, MicpuC2.EuGene.0000140391, MicpuC2.EuGene.0000140400, MicpuC2.EuGene.0000150038, MicpuC2.EuGene.0000150111, MicpuC2.EuGene.0000150158, MicpuC2.EuGene.0000150160, MicpuC2.EuGene.0000150234, MicpuC2.EuGene.0000150242, MicpuC2.EuGene.0000150243, MicpuC2.EuGene.0000150309,
MicpuC2.EuGene.0000150324, MicpuC2.EuGene.0000150338, MicpuC2.EuGene.0000150346, MicpuC2.EuGene.0000150365, MicpuC2.EuGene.0000150366, MicpuC2.EuGene.0000150377, MicpuC2.EuGene.0000160026, MicpuC2.EuGene.0000160197, MicpuC2.EuGene.0000160282, MicpuC2.EuGene.0000160291, MicpuC2.EuGene.0000160309, MicpuC2.EuGene.0000160316, MicpuC2.EuGene.0000160317, MicpuC2.EuGene.0000160318, MicpuC2.EuGene.0000160331, MicpuC2.EuGene.0000160342, MicpuC2.EuGene.0000160343, MicpuC2.EuGene.0000160415, MicpuC2.EuGene.0000170029, MicpuC2.EuGene.0000170040, MicpuC2.EuGene.0000170068, MicpuC2.EuGene.0000170080, MicpuC2.EuGene.0000170089, MicpuC2.EuGene.0000170111, MicpuC2.EuGene.0000170112,
MicpuC2.EuGene.0000170166, MicpuC2.EuGene.0000170203, MicpuC2.EuGene.0000170247, MicpuC2.EuGene.0000170248, MicpuC2.EuGene.0000180003, MicpuC2.EuGene.0000180061, MicpuC2.EuGene.0000180079, MicpuC2.EuGene.0000180112, MicpuC2.EuGene.0000180133, MicpuC2.EuGene.0000180134, MicpuC2.EuGene.0000180152, MicpuC2.EuGene.0000180153, MicpuC2.EuGene.0000180163, MicpuC2.EuGene.0000180210, MicpuC2.EuGene.0000180269, MicpuC2.EuGene.0000180271, MicpuC2.EuGene.0000190009, MicpuC2.EuGene.0000190014, MicpuC2.EuGene.0000190023, MicpuC2.EuGene.0000190036, MicpuC2.EuGene.0000190046, MicpuC2.EuGene.0000190057, MicpuC2.EuGene.0000190069, MicpuC2.EuGene.0000190092, MicpuC2.EuGene.0000190107,
MicpuC2.EuGene.0000190110, MicpuC2.EuGene.0000190115, MicpuC2.EuGene.0000190121, MicpuC2.EuGene.0000190122, MicpuC2.EuGene.0000190124, MicpuC2.EuGene.0000190151, MicpuC2.e_gw1.1.1011.1, MicpuC2.e_gw1.1.673.1, MicpuC2.e_gw1.1.762.1, MicpuC2.e_gw1.10.280.1, MicpuC2.e_gw1.11.118.1, MicpuC2.e_gw1.11.176.1, MicpuC2.e_gw1.13.37.1, MicpuC2.e_gw1.14.359.1, MicpuC2.e_gw1.14.397.1, MicpuC2.e_gw1.15.170.1, MicpuC2.e_gw1.16.141.1, MicpuC2.e_gw1.16.23.1, MicpuC2.e_gw1.17.47.1, MicpuC2.e_gw1.17.96.1, MicpuC2.e_gw1.18.104.1, MicpuC2.e_gw1.19.1.1, MicpuC2.e_gw1.19.37.1, MicpuC2.e_gw1.2.1014.1, MicpuC2.e_gw1.2.1024.1,
MicpuC2.e_gw1.2.270.1, MicpuC2.e_gw1.2.323.1, MicpuC2.e_gw1.2.633.1, MicpuC2.e_gw1.2.687.1, MicpuC2.e_gw1.2.70.1, MicpuC2.e_gw1.2.74.1, MicpuC2.e_gw1.2.936.1, MicpuC2.e_gw1.3.1124.1, MicpuC2.e_gw1.3.1159.1, MicpuC2.e_gw1.3.370.1, MicpuC2.e_gw1.3.472.1, MicpuC2.e_gw1.4.45.1, MicpuC2.e_gw1.4.516.1, MicpuC2.e_gw1.5.21.1, MicpuC2.e_gw1.5.25.1, MicpuC2.e_gw1.5.440.1, MicpuC2.e_gw1.5.459.1, MicpuC2.e_gw1.5.528.1, MicpuC2.e_gw1.5.554.1, MicpuC2.e_gw1.5.60.1, MicpuC2.e_gw1.5.72.1, MicpuC2.e_gw1.5.878.1, MicpuC2.e_gw1.6.21.1, MicpuC2.e_gw1.7.357.1, MicpuC2.e_gw1.8.531.1,
MicpuC2.e_gw1.9.153.1, MicpuC2.e_gw1.9.665.1, MicpuC2.fgenesh1_kg.C_scaffold_7000002, MicpuC2.fgenesh1_pg.C_scaffold_10000072, MicpuC2.fgenesh1_pg.C_scaffold_10000101, MicpuC2.fgenesh1_pg.C_scaffold_10000273, MicpuC2.fgenesh1_pg.C_scaffold_1000136, MicpuC2.fgenesh1_pg.C_scaffold_1000153, MicpuC2.fgenesh1_pg.C_scaffold_1000240, MicpuC2.fgenesh1_pg.C_scaffold_1000281, MicpuC2.fgenesh1_pg.C_scaffold_1000501, MicpuC2.fgenesh1_pg.C_scaffold_1000567, MicpuC2.fgenesh1_pg.C_scaffold_11000130, MicpuC2.fgenesh1_pg.C_scaffold_11000190, MicpuC2.fgenesh1_pg.C_scaffold_11000205, MicpuC2.fgenesh1_pg.C_scaffold_11000238, MicpuC2.fgenesh1_pg.C_scaffold_12000112, MicpuC2.fgenesh1_pg.C_scaffold_12000219, MicpuC2.fgenesh1_pg.C_scaffold_12000295, MicpuC2.fgenesh1_pg.C_scaffold_13000056, MicpuC2.fgenesh1_pg.C_scaffold_13000152, MicpuC2.fgenesh1_pg.C_scaffold_13000154, MicpuC2.fgenesh1_pg.C_scaffold_13000155, MicpuC2.fgenesh1_pg.C_scaffold_13000227, MicpuC2.fgenesh1_pg.C_scaffold_13000263,
MicpuC2.fgenesh1_pg.C_scaffold_13000265, MicpuC2.fgenesh1_pg.C_scaffold_16000040, MicpuC2.fgenesh1_pg.C_scaffold_16000128, MicpuC2.fgenesh1_pg.C_scaffold_16000149, MicpuC2.fgenesh1_pg.C_scaffold_16000220, MicpuC2.fgenesh1_pg.C_scaffold_17000025, MicpuC2.fgenesh1_pg.C_scaffold_18000028, MicpuC2.fgenesh1_pg.C_scaffold_18000108, MicpuC2.fgenesh1_pg.C_scaffold_2000058, MicpuC2.fgenesh1_pg.C_scaffold_2000130, MicpuC2.fgenesh1_pg.C_scaffold_2000137, MicpuC2.fgenesh1_pg.C_scaffold_2000154, MicpuC2.fgenesh1_pg.C_scaffold_2000184, MicpuC2.fgenesh1_pg.C_scaffold_3000001, MicpuC2.fgenesh1_pg.C_scaffold_3000050, MicpuC2.fgenesh1_pg.C_scaffold_3000054, MicpuC2.fgenesh1_pg.C_scaffold_3000309, MicpuC2.fgenesh1_pg.C_scaffold_3000345, MicpuC2.fgenesh1_pg.C_scaffold_3000491, MicpuC2.fgenesh1_pg.C_scaffold_4000048, MicpuC2.fgenesh1_pg.C_scaffold_4000456, MicpuC2.fgenesh1_pg.C_scaffold_4000466, MicpuC2.fgenesh1_pg.C_scaffold_4000472, MicpuC2.fgenesh1_pg.C_scaffold_5000066, MicpuC2.fgenesh1_pg.C_scaffold_5000074,
MicpuC2.fgenesh1_pg.C_scaffold_5000127, MicpuC2.fgenesh1_pg.C_scaffold_5000239, MicpuC2.fgenesh1_pg.C_scaffold_5000427, MicpuC2.fgenesh1_pg.C_scaffold_5000446, MicpuC2.fgenesh1_pg.C_scaffold_6000061, MicpuC2.fgenesh1_pg.C_scaffold_6000088, MicpuC2.fgenesh1_pg.C_scaffold_6000171, MicpuC2.fgenesh1_pg.C_scaffold_6000241, MicpuC2.fgenesh1_pg.C_scaffold_7000023, MicpuC2.fgenesh1_pg.C_scaffold_7000066, MicpuC2.fgenesh1_pg.C_scaffold_7000077, MicpuC2.fgenesh1_pg.C_scaffold_7000272, MicpuC2.fgenesh1_pg.C_scaffold_8000014, MicpuC2.fgenesh1_pg.C_scaffold_8000063, MicpuC2.fgenesh1_pg.C_scaffold_8000134, MicpuC2.fgenesh1_pg.C_scaffold_8000187, MicpuC2.fgenesh1_pg.C_scaffold_8000302, MicpuC2.fgenesh1_pg.C_scaffold_8000371, MicpuC2.fgenesh1_pg.C_scaffold_9000037, MicpuC2.fgenesh1_pg.C_scaffold_9000081, MicpuC2.fgenesh1_pg.C_scaffold_9000126, MicpuC2.fgenesh1_pg.C_scaffold_9000229, MicpuC2.fgenesh1_pg.C_scaffold_9000243, MicpuC2.fgenesh1_pg.C_scaffold_9000278, MicpuC2.fgenesh1_pg.C_scaffold_9000330,
MicpuC2.fgenesh1_pg.C_scaffold_9000342, MicpuC2.fgenesh1_pm.C_scaffold_10000037, MicpuC2.fgenesh1_pm.C_scaffold_10000060, MicpuC2.fgenesh1_pm.C_scaffold_1000049, MicpuC2.fgenesh1_pm.C_scaffold_17000010, MicpuC2.fgenesh1_pm.C_scaffold_17000016, MicpuC2.fgenesh1_pm.C_scaffold_18000028, MicpuC2.fgenesh1_pm.C_scaffold_3000038, MicpuC2.fgenesh1_pm.C_scaffold_3000134, MicpuC2.fgenesh1_pm.C_scaffold_4000045, MicpuC2.fgenesh1_pm.C_scaffold_5000046, MicpuC2.fgenesh1_pm.C_scaffold_9000077, MicpuC2.gw1.1.1016.1, MicpuC2.gw1.1.406.1, MicpuC2.gw1.1.477.1, MicpuC2.gw1.11.367.1, MicpuC2.gw1.12.100.1, MicpuC2.gw1.12.388.1, MicpuC2.gw1.12.491.1, MicpuC2.gw1.13.143.1, MicpuC2.gw1.13.337.1, MicpuC2.gw1.13.455.1, MicpuC2.gw1.14.73.1, MicpuC2.gw1.15.312.1, MicpuC2.gw1.16.257.1,
MicpuC2.gw1.17.95.1, MicpuC2.gw1.2.491.1, MicpuC2.gw1.2.791.1, MicpuC2.gw1.2.820.1, MicpuC2.gw1.3.390.1, MicpuC2.gw1.3.448.1, MicpuC2.gw1.3.605.1, MicpuC2.gw1.3.931.1, MicpuC2.gw1.5.219.1, MicpuC2.gw1.5.491.1, MicpuC2.gw1.5.868.1, MicpuC2.gw1.6.300.1, MicpuC2.gw1.6.401.1, MicpuC2.gw1.6.615.1, MicpuC2.gw1.6.69.1, MicpuC2.gw1.6.70.1, MicpuC2.gw1.6.86.1, MicpuC2.gw1.7.479.1, MicpuC2.gw1.7.528.1, MicpuC2.gw1.7.652.1, MicpuC2.gw1.7.658.1, MicpuC2.gw1.8.296.1, MicpuC2.gw1.8.349.1, MicpuC2.gw1.8.365.1, MicpuC2.gw1.8.487.1,
MicpuC2.gw1.8.77.1, MicpuC2.MAE_estExt_fgenesh1_pg.C_150107, MicpuC2.MAE_estExt_Genewise1Plus.C_20872, MicpuC2.MAE_EuGene.0000030214, MicpuC2.MAE_e_gw1.7.320.1, MicpuC2.MAE_gw1.3.1197.1, MicpuC2.MSI_estExt_fgenesh1_pm.C_30016, MicpuC2.MSI_est_orfs.2_3625_4273993:4, MicpuC2.MSI_jgi|JGI_CBIZ9315.fwd|, MicpuC2.MSI_MSI_fgenesh1_pg.C_scaffold_5000308, MicpuC2.PierreAnnot2.00025, MicpuC2.PierreAnnot2.00044, MicpuC2.PierreAnnot2.00045, MicpuC2.PR_0200000003, MicpuC2.PR_0200000007, MicpuC2.PR_0200000009, MicpuC2.PR_0200000013, MicpuC2.PR_0700000011, MicpuC2.PR_1300000039, MicpuC2.PVO_jgi|MicpuC1|50915|EuGene1800000070, MicpuC2.SAR_estExt_Genewise1Plus.C_20674, MicpuC2.SAR_EuGene.0000040805, MicpuC2.SAR_EuGene.0000110246, MicpuC2.SAR_EuGene.0000150235, MicpuC2.SAR_EuGene.0000180231

Regulon: MicpuC2.EuGene.0000080288 targets
